EMBL GEMs Polynucleobacter necessarius STIR1: PHAs Metabolism
Organism: Polynucleobacter necessarius STIR1
24 reactions and 2 genes.
The model file names no subsystems; reactions are grouped by the subsystem or pathway that their identifiers have in BiGG, VMH, KEGG or MetaCyc, so a group may be only a fragment of its pathway.

- (R)-3-Hydroxydecanoyl-[acyl-carrier protein] + CoA ⇌ Acyl carrier protein + (R)-Hydroxydecanoyl-CoA in the cytosol. 3 Hydroxyacyl ACPCoA Transacylase, no gene assigned.
- (R)-3-Hydroxydodecanoyl-[acyl-carrier protein] + CoA ⇌ Acyl carrier protein + (R)-3-Hydroxydodecanoyl-CoA in the cytosol. 3 Hydroxyacyl ACPCoA Transacylase, no gene assigned.
- (R)-3-Hydroxytetradecanoyl-[acyl-carrier protein] + CoA ⇌ Acyl carrier protein + (R)-3-hydroxytetradecanoyl-coa in the cytosol. 3 Hydroxyacyl ACPCoA Transacylase, no gene assigned.
- (R)-3-Hydroxyhexanoyl-[acyl-carrier protein] + CoA ⇌ Acyl carrier protein + (R)-Hydroxyhexanoyl-CoA in the cytosol. 3 Hydroxyacyl ACPCoA Transacylase, no gene assigned.
- (R)-3-Hydroxyoctanoyl-[acyl-carrier protein] + CoA ⇌ Acyl carrier protein + (R)-Hydroxyoctanoyl-CoA in the cytosol. 3 Hydroxyacyl ACPCoA Transacylase, no gene assigned.
- (R)-Hydroxyoctanoyl-CoA + Medium-chain length Polyhydroxyalkanoate growing. → CoA + C8:0-Medium-chain length Polyhydroxyalkanoate. in the cytosol. PHAPC80, encoded by WP_012357881.1.
- CoA + C8:0-Medium-chain length Polyhydroxyalkanoate. → (R)-Hydroxyoctanoyl-CoA + Medium-chain length Polyhydroxyalkanoate growing. in the cytosol. DPHAPC80, no gene assigned.
- 3-Oxooctanoyl-CoA + H+ + NADPH ⇌ NADP+ + (R)-Hydroxyoctanoyl-CoA in the cytosol. 3R  3 Hydroxyacyl CoANADP oxidoreductase (EC 1.1.1.36), encoded by WP_012357452.1.
- (R)-Hydroxydecanoyl-CoA + Medium-chain length Polyhydroxyalkanoate growing. → CoA + C10:0-Medium-chain length Polyhydroxyalkanoate. in the cytosol. PHAPC100, encoded by WP_012357881.1.
- CoA + C10:0-Medium-chain length Polyhydroxyalkanoate. → (R)-Hydroxydecanoyl-CoA + Medium-chain length Polyhydroxyalkanoate growing. in the cytosol. DPHAPC100, no gene assigned.
- 3-Oxodecanoyl-CoA + H+ + NADPH ⇌ NADP+ + (R)-Hydroxydecanoyl-CoA in the cytosol. 3R  3 Hydroxyacyl CoANADP oxidoreductase (EC 1.1.1.36), encoded by WP_012357452.1.
- (R)-3-Hydroxydodecanoyl-CoA + Medium-chain length Polyhydroxyalkanoate growing. → CoA + C12:0-Medium-chain length Polyhydroxyalkanoate. in the cytosol. PHAPC120, encoded by WP_012357881.1.
- CoA + C12:0-Medium-chain length Polyhydroxyalkanoate. → (R)-3-Hydroxydodecanoyl-CoA + Medium-chain length Polyhydroxyalkanoate growing. in the cytosol. DPHAPC120, no gene assigned.
- 3-Oxododecanoyl-CoA + H+ + NADPH ⇌ NADP+ + (R)-3-Hydroxydodecanoyl-CoA in the cytosol. R  Hydroxyacyl CoANADP oxidoreductase, encoded by WP_012357452.1.
- (R)-Hydroxydodecanoyl-5-en-CoA + Medium-chain length Polyhydroxyalkanoate growing. → CoA + C12:1-Medium-chain length Polyhydroxyalkanoate. in the cytosol. PHAPC121, encoded by WP_012357881.1.
- CoA + C12:1-Medium-chain length Polyhydroxyalkanoate. → (R)-Hydroxydodecanoyl-5-en-CoA + Medium-chain length Polyhydroxyalkanoate growing. in the cytosol. DPHAPC121, no gene assigned.
- (R)-3-hydroxytetradecanoyl-coa + Medium-chain length Polyhydroxyalkanoate growing. → CoA + C14:0-Medium-chain length Polyhydroxyalkanoate. in the cytosol. PHAPC140, encoded by WP_012357881.1.
- CoA + C14:0-Medium-chain length Polyhydroxyalkanoate. → (R)-3-hydroxytetradecanoyl-coa + Medium-chain length Polyhydroxyalkanoate growing. in the cytosol. DPHAPC140, no gene assigned.
- 3-Oxotetradecanoyl-CoA + H+ + NADPH ⇌ NADP+ + (R)-3-hydroxytetradecanoyl-coa in the cytosol. 3R  3 Hydroxyacyl CoANADP oxidoreductase (EC 1.1.1.36), encoded by WP_012357452.1.
- (R)-3-hydroxy-cis-myristol-7-eoyl-CoA + Medium-chain length Polyhydroxyalkanoate growing. → CoA + C14:1-Medium-chain length Polyhydroxyalkanoate. in the cytosol. PHAPC141, encoded by WP_012357881.1.
- CoA + C14:1-Medium-chain length Polyhydroxyalkanoate. → (R)-3-hydroxy-cis-myristol-7-eoyl-CoA + Medium-chain length Polyhydroxyalkanoate growing. in the cytosol. DPHAPC141, no gene assigned.
- (R)-Hydroxyhexanoyl-CoA + Medium-chain length Polyhydroxyalkanoate growing. → CoA + C6:0-Medium-chain length Polyhydroxyalkanoate in the cytosol. PHAPC60, encoded by WP_012357881.1.
- CoA + C6:0-Medium-chain length Polyhydroxyalkanoate → (R)-Hydroxyhexanoyl-CoA + Medium-chain length Polyhydroxyalkanoate growing. in the cytosol. DPHAPC60, no gene assigned.
- 3-Oxohexanoyl-CoA + H+ + NADPH ⇌ NADP+ + (R)-Hydroxyhexanoyl-CoA in the cytosol. 3R  3 Hydroxyacyl CoANADP oxidoreductase (EC 1.1.1.36), encoded by WP_012357452.1.

Genes: WP_012357881.1, WP_012357452.1